Pyrimidine degradation in Leadbettera azotonutricia ZAS-9

Genome GCF_000214355.1 (Spirochaetota); 5 of 7 orthologous groups present.

- PncA, Ureidoacrylate amidohydrolase (COG1335; EC 3.5.1.110): TREAZ_RS02485 (WP_015710220.1, 167 aa), TREAZ_RS06845 (WP_015711096.1, 215 aa), TREAZ_RS10680 (WP_015711871.1, 162 aa), TREAZ_RS15755 (WP_015712892.1, 245 aa)
- RidA, Enamine deaminase RidA (COG0251; EC 3.5.99.10): TREAZ_RS08300 (WP_015711381.1, 128 aa)
- NfnB, Malonic semialdehyde reductase (COG0778; EC 1.1.1.298): TREAZ_RS01480 (WP_015710018.1, 189 aa), TREAZ_RS01740 (WP_015710067.1, 174 aa), TREAZ_RS03090 (WP_015710343.1, 178 aa), TREAZ_RS07555 (WP_015711235.1, 184 aa), TREAZ_RS14765 (WP_015712694.1, 168 aa), TREAZ_RS16685 (WP_015713080.1, 179 aa)
- RutF, NADH-flavin reductase (COG1853; EC 1.5.1.42): TREAZ_RS06405 (WP_015711011.1, 186 aa)
- UraA, Xanthine/uracil permease (COG2233): TREAZ_RS00970 (WP_015709914.1, 411 aa)
Not found in this genome: SsuD (COG2141), YdfG (COG4221)
